Organism: Trifolium pratense
Source: MapMan bin assignment (PLAZA 5.0)

Large subunit (1):
TPR.G2199

Small subunit (3):
TPR.G20113, TPR.G27887, TPR.G38307

MapMan bin: Nucleotide metabolism > deoxynucleotides > biosynthesis > ribonucleoside-diphosphate reductase heterodimer
Identifier: 6.3.1.1
Parent bin: Nucleotide metabolism > deoxynucleotides > biosynthesis
Child terms with annotated genes: Nucleotide metabolism > deoxynucleotides > biosynthesis > ribonucleoside-diphosphate reductase heterodimer > large subunit (1); Nucleotide metabolism > deoxynucleotides > biosynthesis > ribonucleoside-diphosphate reductase heterodimer > small subunit (3)
